D-alanine biosynthesis in Bacillus zhangzhouensis

Class: Amino-acid biosynthesis. Proteins placed by automatic annotation (unreviewed entries).

Sub-pathway: D-alanine from L-alanine
Step 1 of 1: alanine racemase (EC 5.1.1.1). Genes: BA70_09005 (A0A081L853), BA70_04045 (A0A081LAB3)
  L-alanine = D-alanine [RHEA:20249]
